Organism: Oryza nivara
Source: PlantRegMap
Method: promoter scan with the factor's binding motif, no further support

Genes with the motif in their promoter (368):
EPlONIG00000000018, EPlONIG00000000104, EPlONIG00000000105, EPlONIG00000000106, EPlONIG00000000421, EPlONIG00000000456, EPlONIG00000000708, EPlONIG00000000739, EPlONIG00000000786, EPlONIG00000000891, EPlONIG00000001168, EPlONIG00000001398, EPlONIG00000001414, EPlONIG00000001415, EPlONIG00000001600, EPlONIG00000001615, EPlONIG00000001823, ONIVA01G01630, ONIVA01G03120, ONIVA01G03140, ONIVA01G03290, ONIVA01G03670, ONIVA01G03680, ONIVA01G04550, ONIVA01G05830,
ONIVA01G08410, ONIVA01G09400, ONIVA01G09410, ONIVA01G10410, ONIVA01G11420, ONIVA01G11560, ONIVA01G11860, ONIVA01G12070, ONIVA01G13480, ONIVA01G13730, ONIVA01G14100, ONIVA01G14660, ONIVA01G14670, ONIVA01G14800, ONIVA01G15030, ONIVA01G15320, ONIVA01G15630, ONIVA01G16180, ONIVA01G16670, ONIVA01G16820, ONIVA01G17890, ONIVA01G18060, ONIVA01G20900, ONIVA01G21000, ONIVA01G21980,
ONIVA01G25950, ONIVA01G28100, ONIVA01G28460, ONIVA01G28770, ONIVA01G29440, ONIVA01G29710, ONIVA01G32190, ONIVA01G32650, ONIVA01G35200, ONIVA01G38310, ONIVA01G41970, ONIVA01G42540, ONIVA01G43210, ONIVA01G46280, ONIVA01G46650, ONIVA01G46870, ONIVA01G47090, ONIVA01G47230, ONIVA01G47600, ONIVA01G47860, ONIVA01G50040, ONIVA01G52100, ONIVA01G52120, ONIVA02G00800, ONIVA02G01340,
ONIVA02G04110, ONIVA02G05490, ONIVA02G05800, ONIVA02G06020, ONIVA02G06390, ONIVA02G07010, ONIVA02G08020, ONIVA02G09100, ONIVA02G09140, ONIVA02G09970, ONIVA02G10120, ONIVA02G12560, ONIVA02G12820, ONIVA02G15580, ONIVA02G19250, ONIVA02G20060, ONIVA02G20770, ONIVA02G21540, ONIVA02G22080, ONIVA02G22660, ONIVA02G24920, ONIVA02G28350, ONIVA02G30530, ONIVA02G32620, ONIVA02G32960,
ONIVA02G33030, ONIVA02G33060, ONIVA02G33540, ONIVA02G34690, ONIVA02G34840, ONIVA02G35040, ONIVA02G36130, ONIVA02G36310, ONIVA02G36420, ONIVA02G36460, ONIVA02G37550, ONIVA02G37560, ONIVA02G38970, ONIVA02G39090, ONIVA03G00430, ONIVA03G00450, ONIVA03G01710, ONIVA03G03030, ONIVA03G03130, ONIVA03G03740, ONIVA03G05060, ONIVA03G06160, ONIVA03G12610, ONIVA03G13420, ONIVA03G14560,
ONIVA03G17110, ONIVA03G18070, ONIVA03G19180, ONIVA03G22410, ONIVA03G22850, ONIVA03G23760, ONIVA03G25260, ONIVA03G29130, ONIVA03G29180, ONIVA03G29560, ONIVA03G29600, ONIVA03G30080, ONIVA03G30930, ONIVA03G31300, ONIVA03G32690, ONIVA03G32720, ONIVA03G32920, ONIVA03G33830, ONIVA03G36880, ONIVA03G37200, ONIVA03G39760, ONIVA03G41520, ONIVA03G41540, ONIVA03G43050, ONIVA04G07580,
ONIVA04G11540, ONIVA04G12740, ONIVA04G13520, ONIVA04G15480, ONIVA04G17000, ONIVA04G18030, ONIVA04G18050, ONIVA04G20390, ONIVA04G20510, ONIVA04G20700, ONIVA04G23420, ONIVA04G24170, ONIVA04G24360, ONIVA04G25230, ONIVA04G27000, ONIVA04G29340, ONIVA05G01560, ONIVA05G01570, ONIVA05G02860, ONIVA05G03970, ONIVA05G05000, ONIVA05G05030, ONIVA05G06460, ONIVA05G09360, ONIVA05G09690,
ONIVA05G11340, ONIVA05G11450, ONIVA05G11730, ONIVA05G12600, ONIVA05G12900, ONIVA05G13310, ONIVA05G13550, ONIVA05G13640, ONIVA05G13660, ONIVA05G15790, ONIVA05G16620, ONIVA05G17440, ONIVA05G18950, ONIVA05G21420, ONIVA05G23090, ONIVA05G24120, ONIVA05G24640, ONIVA05G25860, ONIVA05G26210, ONIVA05G26620, ONIVA05G28350, ONIVA05G29440, ONIVA05G29580, ONIVA05G29610, ONIVA06G00960,
ONIVA06G02020, ONIVA06G05200, ONIVA06G06790, ONIVA06G06950, ONIVA06G07350, ONIVA06G08800, ONIVA06G09380, ONIVA06G09680, ONIVA06G10230, ONIVA06G11020, ONIVA06G11220, ONIVA06G11410, ONIVA06G11650, ONIVA06G12730, ONIVA06G13300, ONIVA06G14690, ONIVA06G15760, ONIVA06G16460, ONIVA06G19150, ONIVA06G19470, ONIVA06G19490, ONIVA06G21590, ONIVA06G23330, ONIVA06G23450, ONIVA06G23770,
ONIVA06G24030, ONIVA06G24120, ONIVA06G24400, ONIVA06G25300, ONIVA06G25590, ONIVA06G26940, ONIVA06G27240, ONIVA07G00090, ONIVA07G00220, ONIVA07G00230, ONIVA07G00770, ONIVA07G01750, ONIVA07G03010, ONIVA07G03300, ONIVA07G03540, ONIVA07G04090, ONIVA07G05980, ONIVA07G05990, ONIVA07G08500, ONIVA07G09080, ONIVA07G09570, ONIVA07G10670, ONIVA07G10980, ONIVA07G11460, ONIVA07G13190,
ONIVA07G13340, ONIVA07G13860, ONIVA07G14420, ONIVA07G14570, ONIVA07G14910, ONIVA07G16280, ONIVA07G17620, ONIVA07G18180, ONIVA07G18290, ONIVA07G18800, ONIVA07G21090, ONIVA07G22560, ONIVA07G24290, ONIVA07G25170, ONIVA07G25270, ONIVA07G27040, ONIVA07G27050, ONIVA08G01160, ONIVA08G01800, ONIVA08G02880, ONIVA08G06040, ONIVA08G08480, ONIVA08G08760, ONIVA08G08850, ONIVA08G11010,
ONIVA08G13290, ONIVA08G13730, ONIVA08G14000, ONIVA08G15300, ONIVA08G16120, ONIVA08G18060, ONIVA08G19860, ONIVA08G24340, ONIVA09G01130, ONIVA09G01420, ONIVA09G02890, ONIVA09G03960, ONIVA09G10330, ONIVA09G12070, ONIVA09G14180, ONIVA09G14580, ONIVA09G15320, ONIVA09G16100, ONIVA09G17710, ONIVA09G19270, ONIVA09G19410, ONIVA09G19520, ONIVA09G20390, ONIVA10G00150, ONIVA10G03220,
ONIVA10G03890, ONIVA10G04350, ONIVA10G05410, ONIVA10G05430, ONIVA10G06640, ONIVA10G06730, ONIVA10G08120, ONIVA10G08890, ONIVA10G09060, ONIVA10G10130, ONIVA10G11260, ONIVA10G13490, ONIVA10G13500, ONIVA10G14290, ONIVA10G14740, ONIVA10G18970, ONIVA10G19220, ONIVA10G19900, ONIVA10G20800, ONIVA10G20830, ONIVA10G21370, ONIVA10G22030, ONIVA11G00900, ONIVA11G00960, ONIVA11G03830,
ONIVA11G03990, ONIVA11G06180, ONIVA11G06470, ONIVA11G07130, ONIVA11G07930, ONIVA11G08950, ONIVA11G08990, ONIVA11G09700, ONIVA11G10000, ONIVA11G12610, ONIVA11G14510, ONIVA11G16410, ONIVA11G16810, ONIVA11G17410, ONIVA11G17980, ONIVA11G18220, ONIVA11G19350, ONIVA11G19410, ONIVA11G22530, ONIVA11G22680, ONIVA11G23130, ONIVA12G00120, ONIVA12G02390, ONIVA12G03830, ONIVA12G04880,
ONIVA12G06020, ONIVA12G07040, ONIVA12G07210, ONIVA12G09680, ONIVA12G10410, ONIVA12G11680, ONIVA12G13310, ONIVA12G14710, ONIVA12G14730, ONIVA12G15250, ONIVA12G15520, ONIVA12G16220, ONIVA12G16370, ONIVA12G16530, ONIVA12G17300, ONIVA12G17690, ONIVA12G17790, ONIVA12G18980

Regulon: ONIVA08G18580 targets
